# Biosynthesis of various plant secondary metabolites - Cytobacillus spongiae
KEGG pathway cspg00999
Organism: Cytobacillus spongiae (Prokaryotes > Bacteria > Bacilli > Cytobacillus)
The steps and any description are KEGG's general ones. This genome's genes are matched to them by orthology.
Class: Metabolism > Biosynthesis of other secondary metabolites

Reactions:
- L-Methionine => S-Adenosyl-L-methionine. Orthophosphate + Diphosphate + S-Adenosyl-L-methionine <=> ATP + L-Methionine + H2O (R00177, EC 2.5.1.6). Catalysed by S-adenosylmethionine synthetase: metK (LS684_16750).
- 3-Dehydroshikimate => 3,5-Dehydroshikimate. 3-Dehydroshikimate + NADP+ <=> 3,5-Dehydroshikimate + NADPH + H+ (R12885, EC 1.1.1.25). Catalysed by shikimate dehydrogenase: aroE (LS684_14985).

Compounds on the reference map, across all species:
S-Adenosyl-L-methionine; Acetyl-CoA; Oxaloacetate; L-Aspartate; L-Methionine; Phosphoenolpyruvate; L-Tryptophan; L-Phenylalanine; L-Tyrosine; Malonyl-CoA; Anthranilate; Agmatine; p-Coumaroyl-CoA; Chorismate; Prephenate; Caffeoyl-CoA; Geranylgeranyl diphosphate; Feruloyl-CoA; trans-Cinnamate; trans,trans-Farnesyl diphosphate; Indole; Shikimate; Coniferyl alcohol; Squalene; Bergaptol; Xanthotoxol; (S)-2,3-Epoxysqualene; 1-O-Galloyl-beta-D-glucose; 3-(2-Hydroxyphenyl)propanoate; Gallate; Scopolin; Bergapten; Scopoletin; trans-2-Hydroxycinnamate; Xanthotoxin; Isopimpinellin; Dihydrocoumarin; 3-Dehydroshikimate; 5-Hydroxyxanthotoxin; Indoleglycerol phosphate; p-Coumaroylagmatine; Pentagalloylglucose; DIMBOA-glucoside; trans-beta-D-Glucosyl-2-hydroxycinnamate; Nicotianamine; (+)-Pinoresinol; cis-2-Hydroxycinnamate; cis-beta-D-Glucosyl-2-hydroxycinnamate; Coumarin; Zeaxanthin; Dronabinol; Cannabidiol; Gramine; Hordatine A; Hordatine B; Crocetin; Crocin; beta-Amyrin; Echinocystic acid; Ginsenoside Rg1; Quillaic acid; Angelicin; Esculetin; Fraxetin; Marmesin; Psoralen; Scoparone; Umbelliferone; Deoxypodophyllotoxin; Dihydroanhydropodorhizol; Lariciresinol; Matairesinol; Cannabidiolic acid; Podophyllotoxin; 3-Hydroxyindolin-2-one; Indolin-2-one; 2'-Deoxymugineic acid; 3''-Deamino-3''-oxonicotianamine; Mugineic acid; 3-Epihydroxymugineic acid; 3-Epihydroxy-2'-deoxymugineic acid; HBOA; DIBOA; DIBOA-glucoside; Picrocrocin; Safranal; Oleanolic acid; trans-Crocetin (beta-D-glucosyl) (beta-D-gentibiosyl) ester; TRIBOA-glucoside; Isoscopoletin; Osthenol; Demethylsuberosin; Secoisolariciresinol; Feruloylagmatine; (+)-Columbianetin; Crocetin dialdehyde; (3S)-3-Hydroxycyclocitral; Dammarenediol-II; beta-D-Glucosyl crocetin; Bis(beta-D-glucosyl) crocetin; beta-D-Gentiobiosyl crocetin; Cannabigerolate; 3,5,7-Trioxododecanoyl-CoA; 2,4-Dihydroxy-6-pentylbenzoate; (-)-Lariciresinol; (-)-Pinoresinol; (+)-Secoisolariciresinol; Ginsenoside Rb1; Protopanaxadiol; Protopanaxatriol; Ginsenoside Rd; Ginsenoside Rg3; Ginsenoside F2; Ginsenoside F1; beta-Citraurin; Bursehernin; (-)-5'-Demethylyatein; Pluviatolide; 6-Hydroxyferuloyl-CoA; 3-(Aminomethyl)indole; (1H-Indol-3-yl)-N-methylmethanamine; Delta9-Tetrahydrocannabinolate; Sideretin; 2,4-Dihydroxycinnamoyl-CoA; Ginsenoside C-K; (20S)-Ginsenoside Rh2; Ginsenoside Rh1; Bergamottin; Epoxybergamottin; 6',7'-Dihydroxybergamottin; 3,5-Dehydroshikimate; 5,8-Dihydroxypsoralen; 8-Hydroxybergapten; 6,7,8-Trihydroxycoumarin; Quillaic acid 3-O-beta-D-glucuronide; Quillaic acid 3-O-beta-D-galactosyl-1,2-beta-D-glucuronide; Quillaic acid 3-O-beta-D-xylosyl-1,3-(beta-D-galactosyl-1,2)-beta-D-glucuronide; Quillaic acid 3-O-alpha-L-rhamnosyl-1,3-(beta-D-galactosyl-1,2)-beta-D-glucuronide; Quillaic acid 3-O-beta-D-xylosyl-1,3-(beta-D-galactosyl-1,2)-beta-D-glucuronide-28-O-beta-D-fucoside; Quillaic acid 3-O-alpha-L-rhamnosyl-1,3-(beta-D-galactosyl-1,2)-beta-D-glucuronide-28-O-beta-D-fucoside; Quillaic acid 3-O-beta-D-xylosyl-1,3-(beta-D-galactosyl-1,2)-beta-D-glucuronide-28-O-alpha-L-rhamnosyl-1,2-beta-D-fucoside; Quillaic acid 3-O-alpha-L-rhamnosyl-1,3-(beta-D-galactosyl-1,2)-beta-D-glucuronide-28-O-alpha-L-rhamnosyl-1,2-beta-D-fucoside; Quillaic acid 3-O-beta-D-xylosyl-1,3-(beta-D-galactosyl-1,2)-beta-D-glucuronide-28-O-beta-D-xylosyl-1,4-alpha-L-rhamnosyl-1,2-beta-D-fucoside; Quillaic acid 3-O-alpha-L-rhamnosyl-1,3-(beta-D-galactosyl-1,2)-beta-D-glucuronide-28-O-beta-D-xylosyl-1,4-alpha-L-rhamnosyl-1,2-beta-D-fucoside; Quillaic acid 3-O-beta-D-xylosyl-1,3-(beta-D-galactosyl-1,2)-beta-D-glucuronide-28-O-beta-D-xylosyl-1,3-beta-D-xylosyl-1,4-alpha-L-rhamnosyl-1,2-beta-D-fucoside; Quillaic acid 3-O-alpha-L-rhamnosyl-1,3-(beta-D-galactosyl-1,2)-beta-D-glucuronide-28-O-beta-D-xylosyl-1,3-beta-D-xylosyl-1,4-alpha-L-rhamnosyl-1,2-beta-D-fucoside; Quillaic acid 3-O-beta-D-xylosyl-1,3-(beta-D-galactosyl-1,2)-beta-D-glucuronide-28-O-beta-D-apiosyl-1,3-beta-D-xylosyl-1,4-alpha-L-rhamnosyl-1,2-beta-D-fucoside; Quillaic acid 3-O-alpha-L-rhamnosyl-1,3-(beta-D-galactosyl-1,2)-beta-D-glucuronide-28-O-beta-D-apiosyl-1,3-beta-D-xylosyl-1,4-alpha-L-rhamnosyl-1,2-beta-D-fucoside; Quillaic acid 3-O-beta-D-xylosyl-1,3-(beta-D-galactosyl-1,2)-beta-D-glucuronide 28-O-beta-D-apiosyl-1,3-beta-D-xylosyl-1,4-(beta-D-glucosyl-1,3)-alpha-L-rhamnosyl-1,2-(alpha-L-rhamnosyl-1,3)-4-O-acetyl-beta-D-fucoside

Related pathways:
- Glycolysis / Gluconeogenesis; Citrate cycle (TCA cycle); Cysteine and methionine metabolism; Phenylalanine, tyrosine and tryptophan biosynthesis; Terpenoid backbone biosynthesis
